# LOC107760601 targets

Organism: Nicotiana tabacum
Source: PlantRegMap

Genes with the motif in their promoter (1590):
LOC107824674 LOC107791281 LOC107793989 LOC107789213 LOC107827562 LOC107769382 LOC107787935 LOC107769142 LOC107799530 LOC107825807 LOC107793038 LOC107824752 LOC107822538 LOC107783407 LOC107769198 LOC107823792 LOC107808095 LOC107814993 LOC107824638 LOC107824332 LOC107828706 LOC107770903 LOC107827596 LOC107782630 LOC107797537
LOC107779980 LOC107760179 LOC107779729 LOC107784898 LOC107762900 LOC107828507 LOC107793503 LOC107761684 LOC107779850 LOC107804585 LOC107766529 LOC107829167 LOC107782023 LOC107795681 LOC107766700 LOC107829757 LOC107794131 LOC107827542 LOC107828966 LOC107760553 LOC107819823 LOC107811579 LOC107808901 LOC107796433 LOC107788853
LOC107797562 LOC107784775 LOC107828628 LOC107785317 LOC107801731 LOC107822656 LOC107817188 LOC107821956 LOC107779965 LOC107763656 LOC107801451 LOC107818560 LOC107794785 LOC107759703 LOC107765660 LOC107770191 LOC107769551 LOC107761854 LOC107774965 LOC107768318 LOC107770653 LOC107763790 LOC107796562 LOC107763247 LOC107776718
LOC107814629 LOC107764856 LOC107827136 LOC107796671 LOC107815933 LOC107827031 LOC107809708 LOC107793982 LOC107759427 LOC107795690 LOC107766277 LOC107769733 LOC107812784 LOC107811970 LOC107813118 LOC107811850 LOC107814328 LOC107792841 LOC107764596 LOC107803795 LOC107772480 LOC107789656 LOC107775917 LOC107828092 LOC107810026
LOC107780509 LOC107818556 LOC107826205 LOC107810219 orf222 LOC107761944 LOC107779184 LOC107809825 LOC107781180 LOC107814701 LOC107807344 LOC107783529 LOC107805760 LOC107802520 LOC107831264 LOC107821708 trnR LOC107787369 LOC107784395 LOC107765263 LOC107777983 LOC107819875 LOC107806955 LOC107810193 LOC107806365
LOC107809124 LOC107793544 LOC107788056 LOC107831242 LOC107813349 LOC107806331 LOC107770458 LOC107827032 LOC107788535 TRNAK-UUU LOC107781687 LOC107774539 LOC107817265 LOC107782281 LOC107787168 LOC107785089 LOC107822325 LOC107766749 LOC107760521 LOC107798260 LOC107790398 LOC107787334 LOC107799775 LOC107827868 LOC107787664
LOC107771197 LOC107823453 LOC107792808 LOC107769670 LOC107810028 LOC107807587 LOC107767238 LOC107786450 LOC107769896 LOC107780190 LOC107780863 LOC107778081 LOC107811083 LOC107786290 LOC107796327 LOC107794242 LOC107822542 LOC107802870 LOC107767865 LOC107819410 LOC107804208 LOC107768000 LOC107821024 LOC107771880 LOC107795647
LOC107813675 LOC107817104 LOC107773782 LOC107807043 LOC107769326 LOC107799499 LOC107767885 LOC107775089 LOC107799902 LOC107825835 LOC107771668 LOC107814802 LOC107788098 LOC107798607 LOC107798056 LOC107772964 LOC107783350 LOC107796817 LOC107766761 LOC107824496 LOC107821880 LOC107775921 LOC107795709 LOC107762919 LOC107766088
LOC107797652 LOC107791983 LOC107815563 LOC107802371 orf216 LOC107764642 LOC107820000 LOC107778508 LOC107777606 LOC107788349 LOC107823176 LOC107773690 LOC107766707 LOC107794940 LOC107820442 LOC107786825 LOC107776086 LOC107794006 LOC107770253 LOC107790787 LOC107778057 LOC107775159 LOC107820096 LOC107780907 LOC107797259
LOC107805863 LOC107819379 LOC107773670 LOC107803884 LOC107822615 LOC107775883 LOC107801987 LOC107811812 LOC107759307 LOC107785428 LOC107788295 LOC107767909 LOC107788351 LOC107770945 LOC107791549 LOC107797578 LOC107764704 LOC107828112 LOC107790791 LOC107816439 LOC107783815 LOC107763766 LOC107816993 LOC107763547 LOC107823572
LOC107789819 LOC107779470 LOC107766102 LOC107780512 LOC107814994 LOC107814725 LOC107765686 LOC107778792 LOC107772506 LOC107816643 LOC107824995 LOC107812668 LOC107763743 LOC107778360 LOC107820855 LOC107801992 LOC107777078 LOC107804135 LOC107805058 LOC107788944 LOC107810914 LOC107827448 LOC107810533 LOC107832615 LOC107791912
LOC107788984 LOC107792351 LOC107806701 LOC107788200 LOC107819244 LOC107787505 LOC107769546 LOC107769780 LOC107794955 LOC107796621 LOC107781434 LOC107819437 LOC107819393 LOC107768146 LOC107772193 LOC107828622 LOC107766670 LOC107776268 LOC107802044 LOC107820031 LOC107761578 LOC107768841 LOC107768713 LOC107776698 LOC107763232
LOC107828818 LOC107828642 LOC107789173 LOC107780255 LOC107826162 LOC107767567 LOC107832458 LOC107808505 LOC107817836 LOC107822697 LOC107828489 LOC107825374 LOC107774339 LOC107802029 LOC107821229 LOC107773451 LOC107801727 LOC107830648 LOC107789875 LOC107808853 LOC107817673 LOC107831596 LOC107774531 LOC107775715 LOC107796743
LOC107813596 LOC107829536 LOC107806483 LOC107787179 LOC107776929 LOC107785965 LOC107804173 LOC107780516 LOC107779402 LOC107823996 LOC107758905 LOC107826982 LOC107762657 LOC107815423 TRNAR-UCU LOC107780786 LOC107787085 LOC107831313 LOC107782028 LOC107817349 LOC107801179 LOC107765625 LOC107821133 LOC107807631 LOC107788554
LOC107828029 LOC107770630 LOC107827700 LOC107813753 LOC107780651 LOC107816820 LOC107777565 LOC107772194 atpF LOC107801784 LOC107816773 LOC107763806 LOC107769849 LOC107805141 LOC107780558 LOC107777997 LOC107788498 LOC107765261 LOC107819435 LOC107774777 LOC107790145 LOC107826473 LOC107795826 LOC107763945 LOC107797969
LOC107794241 LOC107769771 LOC107826756 LOC107817011 LOC107776094 LOC107783832 LOC107767168 LOC107794921 LOC107801212 LOC107794723 LOC107797780 LOC107782450 LOC107827945 LOC107792961 LOC107772000 LOC107823302 LOC107768449 LOC107805516 LOC107774811 LOC107805368 LOC107793034 LOC107811924 LOC107811945 LOC107771359 LOC107796385
LOC107831018 LOC107784234 LOC107769300 LOC107771011 LOC107786620 LOC107780789 LOC107803713 LOC107796801 LOC107801464 LOC107782110 LOC107770510 LOC107806839 LOC107795567 LOC107772170 LOC107782600 LOC107783865 LOC107796459 LOC107819713 LOC107823244 LOC107763164 LOC107830191 LOC107765705 LOC107827475 LOC107793201 LOC107783348
LOC107815037 LOC107800333 LOC107771034 LOC107808088 LOC107763991 LOC107805268 LOC107775364 LOC107811506 LOC107793687 LOC107762794 LOC107764365 LOC107759602 LOC107819932 LOC107762653 LOC107817356 LOC107818008 LOC107826254 LOC107776388 LOC107759435 LOC107775844 LOC107826333 LOC107760834 LOC107795979 LOC107778769 LOC107832502
LOC107823108 LOC107808171 LOC107829343 LOC107808863 LOC107760981 LOC107818638 LOC107770218 LOC107782736 LOC107777866 LOC107764955 LOC107766231 LOC107796329 LOC107820025 LOC107794525 LOC107785602 LOC107809119 LOC107770685 LOC107770789 LOC107760130 LOC107783030 LOC107792863 LOC107764928 LOC107779413 LOC107821737 LOC107760884
LOC107812206 LOC107802132 LOC107780669 LOC107828766 LOC107799598 LOC107790479 LOC107764526 LOC107830101 LOC107766235 LOC107828151 LOC107821188 LOC107811469 LOC107795030 LOC107799825 LOC107759847 LOC107810420 LOC107770605 LOC107809538 LOC107777036 LOC107809725 LOC107818941 LOC107827023 LOC107775705 LOC107832438 LOC107818894
LOC107768615 LOC107794731 LOC107824549 LOC107822016 LOC107795268 LOC107789544 LOC107794379 LOC107768823 LOC107831455 LOC107770258 LOC107805207 LOC107760351 LOC107798760 LOC107806858 LOC107807221 LOC107804118 LOC107771497 LOC107821091 LOC107809889 LOC107761667 LOC107806535 LOC107822565 LOC107797636 LOC107775581 TRNAE-UUC
LOC107763625 LOC107773637 LOC107823553 LOC107792056 LOC107765439 LOC107829322 LOC107782071 LOC107813168 LOC107795457 LOC107777900 LOC107787693 LOC107763420 LOC107795187 LOC107796349 LOC107802793 LOC107768523 LOC107788912 LOC107799432 LOC107780764 LOC107806703 LOC107792799 TRNAT-UGU LOC107825388 TRNAI-UAU LOC107832418
LOC107789074 LOC107769913 TRNAD-GUC LOC107793659 LOC107775956 LOC107811549 LOC107792148 LOC107780622 LOC107772248 LOC107807599 LOC107765741 LOC107777424 LOC107830355 LOC107773790 LOC107781573 LOC107775459 LOC107806679 LOC107772052 LOC107816566 LOC107787200 LOC107803987 LOC107794843 LOC107827844 LOC107777522 LOC107783070
LOC107771446 LOC107816374 LOC107782232 LOC107814847 LOC107787997 LOC107797700 LOC107818301 LOC107792314 LOC107766466 LOC107792293 LOC107777972 LOC107799743 LOC107770163 LOC107822072 LOC107769304 LOC107764607 LOC107783535 LOC107799513 LOC107796920 LOC107779897 LOC107817536 LOC107772633 LOC107824591 LOC107790355 LOC107765167
LOC107766611 LOC107823560 LOC107790358 LOC107822397 LOC107795880 LOC107764378 LOC107765289 LOC107814078 LOC107830167 LOC107791296 LOC107804295 LOC107763704 LOC107777222 LOC107821140 LOC107803222 LOC107766366 LOC107782222 LOC107772485 LOC107793663 LOC107813925 LOC107761822 LOC107820215 LOC107783262 LOC107780579 LOC107816559
LOC107787785 LOC107779600 LOC107776549 LOC107783772 LOC107830451 LOC107770394 LOC107789128 LOC107799546 LOC107815240 LOC107782121 LOC107824228 LOC107800834 LOC107767746 LOC107810143 LOC107767869 LOC107798957 LOC107808600 LOC107762686 LOC107781113 LOC107811641 LOC107789714 LOC107796564 LOC107785470 LOC107797058 LOC107809087
LOC107802727 LOC107801809 LOC107831476 LOC107799248 LOC107786245 LOC107777303 LOC107816641 LOC107807236 LOC107788531 LOC107799932 LOC107793886 LOC107780999 LOC107829233 LOC107822328 LOC107767974 LOC107790450 LOC107793424 LOC107790511 LOC107762496 LOC107825140 LOC107798945 LOC107781153 LOC107784579 LOC107802272 LOC107785333
LOC107832103 LOC107822350 LOC107828669 LOC107785019 LOC107770477 LOC107832723 LOC107829189 LOC107800377 LOC107761500 LOC107784193 LOC107830454 LOC107759836 LOC107829453 LOC107827710 LOC107792079 LOC107809009 LOC107801892 LOC107801083 LOC107768531 LOC107772504 LOC107804152 LOC107765790 LOC107800789 LOC107790461 LOC107778456
LOC107831358 LOC107795375 LOC107827362 LOC107822293 LOC107822897 LOC107776104 LOC107809561 LOC107792599 LOC107815202 LOC107792286 LOC107780390 LOC107802455 LOC107822569 LOC107786792 LOC107788345 LOC107795808 LOC107768397 LOC107770438 LOC107813089 LOC107780784 trnT LOC107784815 LOC107798634 LOC107785525 LOC107792728
LOC107826469 LOC107812770 LOC107785390 LOC107774914 TRNAP-CGG LOC107775724 LOC107790250 LOC107766335 LOC107809721 LOC107775774 LOC107828263 LOC107825921 LOC107798746 LOC107782293 LOC107811846 LOC107774213 LOC107821521 LOC107829398 LOC107808748 LOC107772063 LOC107831087 LOC107802658 LOC107787092 LOC107775642 LOC107797596
LOC107798526 LOC107816907 LOC107828613 LOC107821280 LOC107761013 LOC107784670 LOC107796874 LOC107770051 LOC107825274 LOC107770338 LOC107818419 LOC107769831 NitaCp025 LOC107784500 LOC107809587 LOC107778501 LOC107829074 LOC107784191 LOC107818325 LOC107817766 LOC107763677 LOC107808134 LOC107769627 LOC107802766 LOC107759677
LOC107811575 LOC107828156 LOC107827745 LOC107794058 LOC107760994 LOC107793072 LOC107765976 LOC107821704 LOC107825704 LOC107774477 LOC107796793 LOC107759706 LOC107773915 LOC107829818 LOC107798600 LOC107759074 LOC107781412 LOC107826745 LOC107805488 LOC107776764 LOC107813670 LOC107769814 LOC107767387 LOC107813047 LOC107782105
LOC107791273 LOC107781912 LOC107803885 TRNAN-GUU LOC107799577 LOC107760511 LOC107796760 LOC107799354 LOC107793674 LOC107787370 LOC107776883 LOC107795638 LOC107761477 LOC107803532 LOC107829936 LOC107810997 LOC107802503 LOC107784647 LOC107828727 LOC107794856 LOC107772372 LOC107792528 LOC107780076 LOC107812013 LOC107762634
LOC107830312 LOC107818768 LOC107815080 LOC107790782 LOC107798718 LOC107800366 LOC107787538 LOC107804758 LOC107786158 LOC107824815 LOC107805135 LOC107802617 LOC107759348 LOC107776091 LOC107796263 LOC107777054 LOC107776316 LOC107799998 LOC107771174 LOC107779977 LOC107821953 LOC107782778 LOC107802679 LOC107814607 LOC107814207
LOC107794926 LOC107814418 LOC107764008 LOC107780180 LOC107811853 LOC107772987 LOC107832142 LOC107823880 LOC107824354 LOC107769757 LOC107819024 LOC107763898 LOC107805428 LOC107780227 LOC107784734 LOC107783225 LOC107816670 LOC107783280 LOC107829451 LOC107799868 LOC107764094 LOC107763063 LOC107777991 LOC107772447 LOC107825874
LOC107783248 LOC107767786 LOC107794082 LOC107810989 LOC107821087 LOC107777215 LOC107782797 LOC107792479 LOC107808917 LOC107811642 LOC107828852 LOC107766891 LOC107766078 LOC107832190 LOC107769439 LOC107800162 LOC107802777 LOC107795927 LOC107795219 LOC107827085 LOC107770059 LOC107783869 LOC107818954 LOC107762129 LOC107818069
LOC107786122 LOC107824069 LOC107773735 LOC107808677 LOC107813196 LOC107771902 LOC107777601 LOC107771969 LOC107779208 LOC107759384 LOC107804015 LOC107813873 LOC107762094 LOC107821482 LOC107776340 LOC107790799 LOC107780921 LOC107784865 TRNAL-UAA LOC107761483 LOC107783308 LOC107824740 LOC107792076 LOC107794512 LOC107826800
LOC107830992 LOC107776919 LOC107801949 LOC107799788 LOC107816888 LOC107813129 LOC107769427 LOC107805231 LOC107832211 LOC107810816 LOC107813499 LOC107787482 LOC107767928 LOC107825656 LOC107810321 LOC107769284 LOC107776535 LOC107776653 LOC107770659 LOC107786552 LOC107808274 LOC107821337 LOC107761740 LOC107832226 LOC107793243
LOC107792928 LOC107775315 LOC107817083 LOC107817597 LOC107812303 LOC107772235 LOC107804304 LOC107761443 LOC107816992 LOC107760191 LOC107809060 LOC107775520 LOC107828344 LOC107764205 LOC107803041 LOC107822006 LOC107813694 LOC107800478 LOC107793008 LOC107797256 LOC107814512 LOC107832673 LOC107828122 LOC107779439 LOC107759334
LOC107824029 LOC107808000 LOC107817641 LOC107796292 LOC107822809 LOC107820276 LOC107802280 LOC107830006 LOC107809901 LOC107781584 LOC107798783 LOC107804342 LOC107817783 LOC107766372 LOC107772678 LOC107818924 LOC107777013 LOC107801000 LOC107806434 LOC107815628 LOC107779558 LOC107779888 LOC107777809 LOC107828687 LOC107763487
LOC107784379 LOC107828097 LOC107789911 LOC107818121 LOC107826161 LOC107811721 LOC107807793 LOC107770846 LOC107819778 LOC107789093 LOC107798357 LOC107776841 LOC107764696 LOC107800496 LOC107770126 LOC107793705 LOC107832240 LOC107759711 LOC107817060 LOC107796937 LOC107811868 LOC107818295 LOC107829941 LOC107792931 LOC107807446
LOC107799434 LOC107764083 LOC107802637 LOC107820580 LOC107759999 LOC107779065 LOC107797108 LOC107783545 LOC107786218 LOC107798837 LOC107775087 LOC107830932 LOC107805665 LOC107770118 LOC107774035 LOC107829479 LOC107776425 LOC107766471 LOC107779207 LOC107801621 atpH TRNAR-UCG LOC107767378 LOC107781813 LOC107814062
LOC107781399 LOC107795750 LOC107772030 LOC107772355 LOC107828853 LOC107779737 LOC107826628 LOC107788256 LOC107791843 TRNAM-CAU LOC107803780 LOC107827509 LOC107805015 LOC107795108 LOC107785802 LOC107806619 LOC107822658 LOC107771866 LOC107818447 LOC107791740 LOC107802182 LOC107812481 LOC107813782 LOC107762568 LOC107821111
LOC107830884 LOC107796465 LOC107814773 LOC107794868 LOC107761391 LOC107783366 LOC107809633 LOC107778810 LOC107771108 LOC107771573 LOC107806370 LOC107810783 LOC107830671 LOC107774596 LOC107801883 LOC107806180 LOC107795480 LOC107766001 LOC107805297 LOC107810605 LOC107811161 LOC107770249 LOC107807586 LOC107814625 LOC107792149
LOC107780388 LOC107771387 LOC107763215 LOC107817347 LOC107777591 LOC107809354 LOC107793959 LOC107807301 LOC107795534 LOC107825434 LOC107781730 LOC107806450 LOC107781609 LOC107797466 LOC107779995 LOC107768811 LOC107781280 LOC107794984 LOC107796600 LOC107804308 LOC107831963 LOC107802502 LOC107823541 LOC107766478 orf122b
LOC107823116 LOC107791418 LOC107813581 LOC107801663 LOC107768800 LOC107776306 LOC107781710 LOC107765030 LOC107791889 LOC107799408 LOC107814768 LOC107793171 LOC107829551 LOC107796657 LOC107806962 LOC107824317 LOC107816548 LOC107785231 LOC107790114 LOC107760090 LOC107812151 LOC107767457 LOC107787548 LOC107785573 LOC107821935
LOC107786898 LOC107814685 LOC107826315 LOC107762651 LOC107809507 LOC107760602 LOC107786585 LOC107771363 LOC107796707 LOC107771262 LOC107792287 LOC107769016 LOC107771356 LOC107773484 LOC107803891 LOC107790051 LOC107797421 LOC107825117 LOC107807336 LOC107770077 LOC107759672 LOC107802314 LOC107816346 LOC107816294 LOC107766295
LOC107762225 LOC107825782 LOC107814923 LOC107812500 LOC107802907 LOC107782728 LOC107806238 LOC107778556 LOC107819389 LOC107790753 LOC107797010 LOC107800528 LOC107771617 LOC107832790 LOC107831277 LOC107792260 LOC107812479 LOC107810775 LOC107821964 LOC107802975 LOC107808916 LOC107786826 LOC107822909 LOC107825182 LOC107768666
LOC107795424 LOC107766519 LOC107762569 LOC107792072 LOC107768524 LOC107828811 LOC107787516 LOC107821015 LOC107786284 LOC107821258 LOC107791329 LOC107766918 LOC107809751 LOC107806895 LOC107816445 LOC107798145 LOC107816914 LOC107763426 LOC107811847 LOC107790616 TRNAI-AAU LOC107813312 LOC107813894 LOC107820765 LOC107818833
LOC107795603 LOC107790427 LOC107803414 LOC107785010 LOC107799492 LOC107823269 LOC107802201 LOC107796286 LOC107812893 LOC107816499 LOC107787497 LOC107805903 LOC107815179 LOC107778275 LOC107779859 LOC107777395 LOC107824344 LOC107804434 LOC107815351 LOC107809893 LOC107818039 LOC107761028 LOC107779564 LOC107797897 LOC107779484
LOC107763815 LOC107764446 LOC107821485 LOC107779834 LOC107760933 LOC107788779 LOC107832761 LOC107816941 LOC107801348 LOC107760303 LOC107794060 LOC107764062 LOC107822111 LOC107806813 LOC107783943 LOC107766940 LOC107802799 LOC107830154 LOC107773315 LOC107773026 LOC107809847 LOC107828384 LOC107825291 LOC107806634 LOC107821214
LOC107787023 LOC107820857 LOC107763390 LOC107828493 LOC107808929 LOC107791162 LOC107766703 LOC107771191 LOC107832769 LOC107800660 LOC107789135 LOC107768506 LOC107793548 LOC107792768 LOC107773091 LOC107789888 LOC107821342 LOC107780653 LOC107779061 LOC107790773 LOC107767925 LOC107783224 LOC107799023 LOC107798412 LOC107762554
LOC107775198 LOC107793671 LOC107821604 LOC107774253 LOC107770384 LOC107779856 LOC107781985 LOC107760345 LOC107825479 LOC107781791 LOC107796291 LOC107778568 LOC107795887 LOC107811406 LOC107788500 LOC107776840 LOC107761204 LOC107761505 LOC107794867 LOC107770429 LOC107792161 LOC107829058 LOC107782168 LOC107789153 LOC107825804
LOC107807735 LOC107804466 LOC107801084 LOC107793601 LOC107791723 LOC107829649 LOC107793341 LOC107775152 LOC107832721 LOC107828360 LOC107793512 LOC107808455 LOC107822830 LOC107831091 LOC107797782 LOC107817324 LOC107800434 LOC107829900 LOC107830540 LOC107820858 LOC107821055 LOC107812020 LOC107792398 LOC107819831 LOC107810075
LOC107774493 LOC107775852 LOC107825855 LOC107789344 LOC107766572 LOC107787807 LOC107773507 LOC107789610 LOC107828823 LOC107769795 LOC107811950 LOC107768795 LOC107786233 LOC107816356 TRNAF-GAA LOC107810517 LOC107817407 LOC107829711 LOC107783215 LOC107764847 LOC107784584 LOC107786237 LOC107790709 LOC107818394 LOC107783032
LOC107819416 LOC107806240 LOC107828393 LOC107773621 LOC107816851 LOC107782773 LOC107784236 LOC107767940 LOC107816371 LOC107799730 LOC107784611 LOC107809785 LOC107809892 LOC107759728 LOC107792357 LOC107822597 LOC107809346 LOC107781804 LOC107777377 LOC107797646 LOC107795870 LOC107812289 LOC107766483 LOC107779753 LOC107762296
LOC107762845 LOC107816264 LOC107796779 LOC107796675 LOC107798647 LOC107804268 LOC107806768 LOC107817066 LOC107765631 LOC107761059 LOC107778930 LOC107790625 LOC107820957 LOC107784939 LOC107768872 LOC107759127 LOC107779169 LOC107816149 LOC107790714 LOC107824095 LOC107829640 LOC107831257 LOC107787946 orf158 LOC107820089
LOC107770640 LOC107782256 LOC107790519 LOC107796225 LOC107784133 LOC107824479 LOC107792107 LOC107806338 LOC107765645 LOC107788653 LOC107810534 LOC107806748 LOC107775093 LOC107775443 LOC107823044 LOC107825634 LOC107795135 LOC107817807 LOC107764669 LOC107771820 rps10 LOC107804172 LOC107799687 LOC107791725 LOC107794837
TRNAA-UGC LOC107809525 LOC107765533 LOC107783676 LOC107771445 LOC107818010 LOC107779022 LOC107775521 LOC107797827 LOC107788058 LOC107822958 LOC107804155 LOC107773137 LOC107822596 LOC107778684 LOC107808907 LOC107824285 LOC107822849 LOC107828655 LOC107823999 LOC107816090 LOC107809711 LOC107789670 LOC107812916 LOC107794869
LOC107774505 LOC107829455 LOC107787604 LOC107827886 LOC107801806 LOC107804506 LOC107765947 LOC107800083 LOC107799582 LOC107780557 LOC107816348 LOC107785575 LOC107800744 LOC107789566 LOC107812420 LOC107801051 LOC107819685 LOC107804556 LOC107818109 LOC107767381 LOC107770629 LOC107827262 LOC107820759 LOC107764873 LOC107788876
LOC107778962 LOC107775646 LOC107774392 LOC107806986 LOC107787006 LOC107777622 LOC107774601 LOC107809771 LOC107812696 LOC107825463 LOC107812905 LOC107759093 LOC107761057 LOC107771152 LOC107806778 LOC107816364 LOC107821083 LOC107814988 LOC107791260 LOC107810120 LOC107795481 LOC107769488 LOC107787472 LOC107777189 LOC107782343
LOC107770103 LOC107822685 LOC107830071 LOC107768797 LOC107773609 LOC107821307 LOC107822109 LOC107793021 LOC107772060 LOC107817728 LOC107785251 LOC107772046 LOC107768517 LOC107831146 LOC107829832 LOC107826930 LOC107761634 LOC107769653 LOC107819157 LOC107760829 LOC107768662 LOC107762508 LOC107804733 LOC107761866 LOC107830874
LOC107807920 LOC107801118 LOC107785499 LOC107828171 LOC107765407 LOC107832181 LOC107759791 LOC107776989 LOC107821420 LOC107813186 LOC107803645 LOC107791691 LOC107762585 LOC107798392 LOC107792147 LOC107767758 LOC107831382 LOC107824860 LOC107762333 LOC107828710 LOC107771128 LOC107765351 LOC107789036 LOC107811195 LOC107777660
LOC107768809 atp1 LOC107804454 LOC107826299 LOC107763822 LOC107803124 LOC107759402 LOC107819695 LOC107814159 LOC107796395 LOC107825641 LOC107809051 LOC107807848 LOC107762521 LOC107807204
